Cysteine biosynthesis in Hydrogenobacter thermophilus TK-6

Genome GCF_000164905.1 (Aquificota); 4 of 8 orthologous groups present.

- MET3, Sulfate adenylyltransferase small subunit (COG2046; EC 2.7.7.4): HYDTH_RS02255 (WP_012963094.1, 383 aa)
  sulfate + ATP + H(+) = adenosine 5'-phosphosulfate + diphosphate
- CysH, Phosphoadenylyl sulfate (PAPS) reductase (COG0175; EC 1.8.4.8): HYDTH_RS02235 (WP_012963090.1, 884 aa), HYDTH_RS02675 (WP_012963177.1, 267 aa)
  [thioredoxin]-disulfide + sulfite + adenosine 3',5'-bisphosphate + 2 H(+) = [thioredoxin]-dithiol + 3'-phosphoadenylyl sulfate
- CysI, Sulfite reductase beta subunit (hemoprotein) (COG0155; EC 1.8.1.2): HYDTH_RS02235 (WP_012963090.1, 884 aa)
  hydrogen sulfide + 3 NADP(+) + 3 H2O = sulfite + 3 NADPH + 4 H(+)
- CysK, Cysteine synthase (COG0031; EC 2.5.1.47): HYDTH_RS04765 (WP_012963590.1, 314 aa)
  O-acetyl-L-serine + hydrogen sulfide = L-cysteine + acetate
Not found in this genome: CysN (COG2895), CysC (COG0529), CysJ (COG0369), CysE (COG1045)
